Organism: Marinobacter fuscus. Proteins placed by automatic annotation (unreviewed entries).

Sub-pathway: UDP from UMP (UMPK route)
Step 1 of 1: UMP kinase (EC 2.7.4.22). Genes: pyrH (C7H09_00390, A0A2T1KW71)
  UMP + ATP = UDP + ADP [RHEA:24400]

Sub-pathway: CTP from UDP
Step 2 of 2: CTP synthase (glutamine hydrolyzing) (EC 6.3.4.2). Genes: pyrG (C7H09_15135, A0A2T1K5K0)
  UTP + L-glutamine + ATP + H2O = CTP + L-glutamate + ADP + phosphate + 2 H(+) [RHEA:26426]
  L-glutamine + H2O = L-glutamate + NH4(+) [RHEA:15889]
  UTP + NH4(+) + ATP = CTP + ADP + phosphate + 2 H(+) [RHEA:16597]

Pathway: CTP biosynthesis via de novo pathway (pyrimidine metabolism) in Marinobacter fuscus.
